Lipoprotein biosynthesis (N-acyl transfer) in Cryobacterium serini

Class: Protein modification. Proteins placed by automatic annotation (unreviewed entries).

Member: apolipoprotein N-acyltransferase (EC 2.3.1.269). Genes: lnt (E3T51_07840, A0A4R9BT62)
  N-terminal S-1,2-diacyl-sn-glyceryl-L-cysteinyl-[lipoprotein] + a glycerophospholipid = N-acyl-S-1,2-diacyl-sn-glyceryl-L-cysteinyl-[lipoprotein] + a 2-acyl-sn-glycero-3-phospholipid + H(+) [RHEA:48228]
